AGORA2 Lachnospiraceae nov ERR2221212: Aminosugar metabolism
Organism: Lachnospiraceae nov ERR2221212
15 reactions and 22 genes.
Reactions are grouped by the subsystem they have in other AGORA2 strains.

1. N-Acetylneuraminate lyase (ACNML), EC 4.1.3.3
   N-acetylneuraminate => N-acetyl-D-mannosamine + Pyruvate  (cytoplasm)
   Genes: ERR2221212.contigs.RAST.CDS.2066 or ERR2221212.contigs.RAST.CDS.1776 or ERR2221212.contigs.RAST.CDS.2570

2. N-Acetylglucosamine 2-Epimerase (ACGAM2E), EC 5.1.3.8
   N-acetyl-D-glucosamine <=> N-acetyl-D-mannosamine  (cytoplasm)
   Genes: ERR2221212.contigs.RAST.CDS.3199

3. N-Acetyl-D-Mannosamine Kinase (AMANK), EC 2.7.1.60
   N-acetyl-D-mannosamine + ATP => N-acetyl-D-mannosamine 6-phosphate(2-) + ADP + proton  (cytoplasm)
   Genes: ERR2221212.contigs.RAST.CDS.2062

4. N-acetylmannosamine 6-phosphate epimerase (AMANAPEr), EC 5.1.3.9
   N-acetyl-D-mannosamine 6-phosphate(2-) <=> N-acetyl-D-glucosamine 6-phosphate(2-)  (cytoplasm)
   Genes: ERR2221212.contigs.RAST.CDS.2568 or ERR2221212.contigs.RAST.CDS.2067

5. N-Acetylglucosamine-6-Phosphate Deacetylase (AGDC), EC 3.5.1.25
   N-acetyl-D-glucosamine 6-phosphate(2-) + Water => Acetate + D-Glucosamine 6-phosphate  (cytoplasm)
   Genes: ERR2221212.contigs.RAST.CDS.3707 or ERR2221212.contigs.RAST.CDS.5195

6. Glucosamine-6-Phosphate Deaminase (G6PDA), EC 3.5.99.6
   D-Glucosamine 6-phosphate + Water => D-Fructose 6-phosphate + Ammonium  (cytoplasm)
   Genes: ERR2221212.contigs.RAST.CDS.1396 or ERR2221212.contigs.RAST.CDS.5710 or ERR2221212.contigs.RAST.CDS.3702

7. Glutamine-Fructose-6-Phosphate Transaminase (GF6PTA), EC 2.6.1.16
   D-Fructose 6-phosphate + L-glutamine => D-Glucosamine 6-phosphate + L-glutamate  (cytoplasm)
   Genes: ERR2221212.contigs.RAST.CDS.7111

8. Hexosaminidase (AHEXASE3), EC 3.2.1.52
   N,N-diacetylchitobiose + Water <=> 2 N-acetyl-D-glucosamine  (cytoplasm)
   Genes: ERR2221212.contigs.RAST.CDS.560

9. CDPglucose 4,6-hydro-lyase (CDPGHL), EC 4.2.1.45
   CDPglucose => CDP-4-dehydro-6-deoxy-D-glucose + Water  (cytoplasm)
   Genes: ERR2221212.contigs.RAST.CDS.506

10. UDP-N-Acetylglucosamine Diphosphorylase (UAGDP), EC 2.7.7.23
   N-Acetyl-D-glucosamine 1-phosphate + proton + UTP => Diphosphate + UDP-N-acetyl-alpha-D-glucosamine(2-)  (cytoplasm)
   Genes: unknown gene and ERR2221212.contigs.RAST.CDS.3617

11. UDP-N-acetylglucosamine 2-epimerase (UAG2E), EC 5.1.3.14
   UDP-N-acetyl-alpha-D-glucosamine(2-) <=> UDP-N-acetyl-D-mannosamine  (cytoplasm)

12. beta-1,4-N-acetylmannosaminyltransferase (UACMAMAT), EC 2.4.1.187
   UDP-N-acetyl-D-mannosamine + Undecaprenyl diphospho N-acetyl-glucosamine <=> N-Acetyl-beta-D-mannosaminyl-1,4-N-acetyl-D- glucosaminyldiphosphoundecaprenol + proton + UDP  (cytoplasm)

13. UDP-N-Acetylglucosamine 4-Epimerase (UAG4E), EC 5.1.3.7
   UDP-N-acetyl-alpha-D-glucosamine(2-) <=> UDP-N-acetyl-D-galactosamine(2-)  (cytoplasm)
   Genes: ERR2221212.contigs.RAST.CDS.4672 or ERR2221212.contigs.RAST.CDS.4670 or ERR2221212.contigs.RAST.CDS.1932

14. UDP-N-acetylglucosamine 1-carboxyvinyltransferase (EC 2.5.1.7) (UAGCVT_r)
   Phosphoenolpyruvate + UDP-N-acetyl-alpha-D-glucosamine(2-) <=> hydrogenphosphate + UDP-N-acetyl-3-O-(1-carboxyvinyl)-D-glucosamine  (cytoplasm)
   Genes: ERR2221212.contigs.RAST.CDS.4159 or ERR2221212.contigs.RAST.CDS.4889

15. UDPgalactopyranose mutase (UDPGALM), EC 5.4.99.9
   UDP-D-galactose(2-) => UDP-D-galacto-1,4-furanose  (cytoplasm)
   Genes: ERR2221212.contigs.RAST.CDS.2551

Genes: ERR2221212.contigs.RAST.CDS.3199, ERR2221212.contigs.RAST.CDS.2066, ERR2221212.contigs.RAST.CDS.1776, ERR2221212.contigs.RAST.CDS.2570, ERR2221212.contigs.RAST.CDS.3707, ERR2221212.contigs.RAST.CDS.5195, ERR2221212.contigs.RAST.CDS.560, ERR2221212.contigs.RAST.CDS.2568, ERR2221212.contigs.RAST.CDS.2067, ERR2221212.contigs.RAST.CDS.2062, ERR2221212.contigs.RAST.CDS.506, ERR2221212.contigs.RAST.CDS.1396, ERR2221212.contigs.RAST.CDS.5710, ERR2221212.contigs.RAST.CDS.3702, ERR2221212.contigs.RAST.CDS.7111, ERR2221212.contigs.RAST.CDS.4672, ERR2221212.contigs.RAST.CDS.4670, ERR2221212.contigs.RAST.CDS.1932, ERR2221212.contigs.RAST.CDS.4159, ERR2221212.contigs.RAST.CDS.4889, ERR2221212.contigs.RAST.CDS.3617, ERR2221212.contigs.RAST.CDS.2551